Heme O biosynthesis in Tepidimonas sediminis

Class: Porphyrin-containing compound metabolism. Proteins placed by automatic annotation (unreviewed entries).

Sub-pathway: heme O from protoheme
Step 1 of 1: heme o synthase (EC 2.5.1.141). Genes: ctaB (Tsedi_00958, A0A554WRE7)
  heme b + (2E,6E)-farnesyl diphosphate + H2O = Fe(II)-heme o + diphosphate [RHEA:28070]
